L-tryptophan biosynthesis in Cupriavidus taiwanensis LMG 19424

Class: Amino-acid biosynthesis. Proteins placed by automatic annotation (unreviewed entries).

Sub-pathway: L-tryptophan from chorismate
Step 1 of 5: anthranilate synthase (EC 4.1.3.27). Genes: trpE (RALTA_A2772, B3R700)
  chorismate + L-glutamine = anthranilate + pyruvate + L-glutamate + H(+) [RHEA:21732]
Step 2 of 5: anthranilate phosphoribosyltransferase (EC 2.4.2.18). Genes: trpD_C_term (RALTA_A2774, B3R702)
  N-(5-phospho-beta-D-ribosyl)anthranilate + diphosphate = 5-phospho-alpha-D-ribose 1-diphosphate + anthranilate [RHEA:11768]
Step 3 of 5: phosphoribosylanthranilate isomerase (EC 5.3.1.24). Genes: trpF (RALTA_A2113, B3R116)
  N-(5-phospho-beta-D-ribosyl)anthranilate = 1-(2-carboxyphenylamino)-1-deoxy-D-ribulose 5-phosphate [RHEA:21540]
Step 5 of 5: tryptophan synthase (EC 4.2.1.20). Genes: trpB (RALTA_A2112, B3R115)
  (1S,2R)-1-C-(indol-3-yl)glycerol 3-phosphate + L-serine = D-glyceraldehyde 3-phosphate + L-tryptophan + H2O [RHEA:10532]
